Pathway: Glycerophospholipid metabolism - Propioniciclava soli
KEGG pathway psoi00564
Organism: Propioniciclava soli (Prokaryotes > Bacteria > Actinomycetota > Propioniciclava)
Derived from the reference map by orthology, which does not show that the pathway is active here.
Only part of this genome's gene assignments is listed here.
Class: Metabolism > Lipid metabolism

## Reactions
CDP-diacylglycerol => Phosphatidylglycerophosphate. CDP-diacylglycerol + sn-Glycerol 3-phosphate <=> CMP + Phosphatidylglycerophosphate (R01801, EC 2.7.8.5). Catalysed by CDP-diacylglycerol---glycerol-3-phosphate 3-phosphatidyltransferase: pgsA (PCC79_07330).
CDP-diacylglycerol + Phosphatidylglycerol => Cardiolipin. Phosphatidylglycerol + CDP-diacylglycerol <=> Cardiolipin + CMP (R02030, EC 2.7.8.41). Catalysed by cardiolipin synthase (CMP-forming): PCC79_17330.
